Organism: Malaciobacter molluscorum LMG 25693. Proteins placed by automatic annotation (unreviewed entries).

Sub-pathway: AMP from IMP
Step 1 of 2: adenylosuccinate synthase (EC 6.3.4.4). Genes: purA (CPU12_13125, A0A2G1DEJ8)
  IMP + L-aspartate + GTP = N(6)-(1,2-dicarboxyethyl)-AMP + GDP + phosphate + 2 H(+) [RHEA:15753]
Step 2 of 2: adenylosuccinate lyase (EC 4.3.2.2). Genes: CPU12_07990 (A0A2G1DHB3)
  N(6)-(1,2-dicarboxyethyl)-AMP = fumarate + AMP [RHEA:16853]
  (2S)-2-[5-amino-1-(5-phospho-beta-D-ribosyl)imidazole-4-carboxamido]succinate = 5-amino-1-(5-phospho-beta-D-ribosyl)imidazole-4-carboxamide + fumarate [RHEA:23920]

Pathway: AMP biosynthesis via de novo pathway (purine metabolism) in Malaciobacter molluscorum LMG 25693.
